Pathway: Steroid degradation - Sutcliffiella cohnii
KEGG pathway bcoh00984
Organism: Sutcliffiella cohnii (Prokaryotes > Bacteria > Bacilli > Sutcliffiella)
Genes are placed on KEGG's reference pathway by orthology. The organism may not use every step.
Only part of this genome's gene assignments is listed here.
Class: Metabolism > Xenobiotics biodegradation and metabolism

Reactions
3-[(3aS,4S,5R,7aS)-5-Hydroxy-7a-methyl-1-oxooctahydro-1H-inden-4-yl]-3-oxopropanoyl-CoA => Acetyl-CoA + (3aS,4S,5R,7aS)-5-Hydroxy-7a-methyl-1-oxooctahydro-1H-indene-4-carboxyl-CoA. 3-[(3aS,4S,5R,7aS)-5-Hydroxy-7a-methyl-1-oxooctahydro-1H-inden-4-yl]-3-oxopropanoyl-CoA + CoA <=> (3aS,4S,5R,7aS)-5-Hydroxy-7a-methyl-1-oxooctahydro-1H-indene-4-carboxyl-CoA + Acetyl-CoA (R13479, EC 2.3.1.16). Catalysed by acetyl-CoA acyltransferase: BC6307_18865.
9-Carboxy-6-methyl-3,7-dioxononanoyl-CoA => Acetyl-CoA + 7-Carboxy-4-methyl-5-oxoheptanoyl-CoA. 9-Carboxy-6-methyl-3,7-dioxononanoyl-CoA + CoA <=> 7-Carboxy-4-methyl-5-oxoheptanoyl-CoA + Acetyl-CoA (R13483, EC 2.3.1.16). Catalysed by acetyl-CoA acyltransferase: BC6307_18865.
3,24-Dioxocholest-4-en-26-oyl-CoA => Propanoyl-CoA + 3-Oxochol-4-en-24-oyl-CoA. 3,24-Dioxocholest-4-en-26-oyl-CoA + CoA <=> 3-Oxochol-4-en-24-oyl-CoA + Propanoyl-CoA (R13467, EC 2.3.1.16). Catalysed by acetyl-CoA acyltransferase: BC6307_18865.
3,22-Dioxochol-4-en-24-oyl-CoA => Acetyl-CoA + 3-Oxopregnene-20-carboxyl-CoA. 3,22-Dioxochol-4-en-24-oyl-CoA + CoA <=> 3-Oxopregnene-20-carboxyl-CoA + Acetyl-CoA (R13471, EC 2.3.1.16). Catalysed by acetyl-CoA acyltransferase: BC6307_18865.
